Tfap2e
Organism: Rattus norvegicus (translated from human by orthology)
Evidence: text mining, prediction, high-throughput screens or automatic expansion of pathway diagrams; not curated as such by hand
Identifier: D3ZJ69

Text-mined or predicted regulation:
1. Tal1 regulates transcription of Tfap2e [PAZAR, DoRothEA confidence D; PMID 21795385]
2. Transcription factors without a cited paper, each regulates transcription of Tfap2e: A0A8I5ZMQ8, Egr1, Ets1, Fos, Hnf4a, Prdm14 [PAZAR, DoRothEA confidence D]